# Multi-process regulation > phosphatidylinositol and inositol phosphate system > biosynthesis > phosphatidylinositol kinase activities > phosphatidylinositol 4-kinase complex > component EFOP

Organism: Spirodela polyrhiza
Source: MapMan bin assignment (MapMan store resource 545)

Genes assigned to this bin (4):
- spipo3g0023600
- spipo24g0013600
- spipo24g0013700
- spipo4g0070700

Identifier: 27.6.1.4.3.4
Parent bin: Multi-process regulation > phosphatidylinositol and inositol phosphate system > biosynthesis > phosphatidylinositol kinase activities > phosphatidylinositol 4-kinase complex
